Phosphatidylglycerol biosynthesis in Pseudoroseicyclus aestuarii

Class: Phospholipid metabolism. Proteins placed by automatic annotation (unreviewed entries).

Sub-pathway: phosphatidylglycerol from CDP-diacylglycerol
Step 2 of 2: phosphatidylglycerophosphatase (EC 3.1.3.27). Genes: DFP88_10826 (A0A318SMM5)
  a 1,2-diacyl-sn-glycero-3-phospho-(1'-sn-glycero-3'-phosphate) + H2O = a 1,2-diacyl-sn-glycero-3-phospho-(1'-sn-glycerol) + phosphate [RHEA:33751]
